Organism: Salvia bowleyana
Source: MapMan bin assignment (PLAZA 5.0)

Genes assigned to this bin (1):
- SalBow7G0158

MapMan bin: Solute transport > carrier-mediated transport > APC superfamily > cation:chloride co-transporter (CCC)
Identifier: 24.2.3.9
Parent bin: Solute transport > carrier-mediated transport > APC superfamily
